Organism: Actinokineospora iranica. Proteins placed by automatic annotation (unreviewed entries).

Sub-pathway: L-tryptophan from chorismate
Step 1 of 5: anthranilate synthase (EC 4.1.3.27). Genes: trpE (SAMN05216174_101820, A0A1G6KBN0)
  chorismate + L-glutamine = anthranilate + pyruvate + L-glutamate + H(+) [RHEA:21732]
Step 2 of 5: anthranilate phosphoribosyltransferase (EC 2.4.2.18). Genes: trpD (SAMN05216174_102338, A0A1G6M1W7)
  N-(5-phospho-beta-D-ribosyl)anthranilate + diphosphate = 5-phospho-alpha-D-ribose 1-diphosphate + anthranilate [RHEA:11768]
Step 3 of 5: phosphoribosylanthranilate isomerase (EC 5.3.1.24). Genes: trpF (SAMN05216174_103130, A0A1G6N0X4)
  N-(5-phospho-beta-D-ribosyl)anthranilate = 1-(2-carboxyphenylamino)-1-deoxy-D-ribulose 5-phosphate [RHEA:21540]
Step 4 of 5: indole-3-glycerol-phosphate synthase (EC 4.1.1.48). Genes: trpC (SAMN05216174_101818, A0A1G6KB73)
  1-(2-carboxyphenylamino)-1-deoxy-D-ribulose 5-phosphate + H(+) = (1S,2R)-1-C-(indol-3-yl)glycerol 3-phosphate + CO2 + H2O [RHEA:23476]
Step 5 of 5: tryptophan synthase (EC 4.2.1.20). Genes: trpA (SAMN05216174_101816, A0A1G6KBP1), trpB (SAMN05216174_101817, A0A1G6KCL9)
  (1S,2R)-1-C-(indol-3-yl)glycerol 3-phosphate + L-serine = D-glyceraldehyde 3-phosphate + L-tryptophan + H2O [RHEA:10532]

Pathway: L-tryptophan biosynthesis (amino-acid biosynthesis) in Actinokineospora iranica.
